Organism: Atta colombica. Proteins placed by automatic annotation (unreviewed entries).

Member: aldose 1-epimerase (EC 5.1.3.3). Genes: ALC53_11873 (A0A195B0P1), ALC53_11815 (A0A195B0S5)
  alpha-D-glucose = beta-D-glucose [RHEA:10264]
  alpha-D-galactose = beta-D-galactose [RHEA:28675]
Member: UDP-glucose--hexose-1-phosphate uridylyltransferase (EC 2.7.7.12). Genes: ALC53_04639 (A0A195BJN0)
  alpha-D-galactose 1-phosphate + UDP-alpha-D-glucose = alpha-D-glucose 1-phosphate + UDP-alpha-D-galactose [RHEA:13989]
Member: UDP-glucose 4-epimerase (EC 5.1.3.2); UDP-N-acetylglucosamine 4-epimerase (EC 5.1.3.7). Genes: ALC53_12222 (A0A195AYH3), ALC53_09192 (A0A195B6F5)
  UDP-alpha-D-glucose = UDP-alpha-D-galactose [RHEA:22168]
  UDP-N-acetyl-alpha-D-glucosamine = UDP-N-acetyl-alpha-D-galactosamine [RHEA:20517]
Member: aldose 1-epimerase (EC 5.1.3.3). Genes: ALC53_11610 (A0A195B0V1), ALC53_04471 (A0A195BK95)
  alpha-D-galactose = beta-D-galactose [RHEA:28675]

Pathway: galactose metabolism (carbohydrate metabolism) in Atta colombica.
